Organism: Flavobacterium psychrolimnae. Proteins placed by automatic annotation (unreviewed entries).

Member: N-acetylmuramic acid 6-phosphate etherase (EC 4.2.1.126). Genes: murQ (DR980_13675, A0A366AY18), murQ (DR980_00640, A0A366B6C3)
  N-acetyl-D-muramate 6-phosphate + H2O = N-acetyl-D-glucosamine 6-phosphate + (R)-lactate [RHEA:26410]

Pathway: N-acetylmuramate degradation (amino-sugar metabolism) in Flavobacterium psychrolimnae.
